Lipid metabolism > glycerolipid biosynthesis > phosphatidylethanolamine > mitochondrial phosphatidylserine decarboxylation pathway > phosphatidylserine-transfer-dependent route > UPS2-Mdm35 phospholipid transfer complex > component UPS2
Davidia involucrata, MapMan bin assignment (PLAZA 5.0)

Identifier: 5.2.4.3.1.1.1
Parent bin: Lipid metabolism > glycerolipid biosynthesis > phosphatidylethanolamine > mitochondrial phosphatidylserine decarboxylation pathway > phosphatidylserine-transfer-dependent route > UPS2-Mdm35 phospholipid transfer complex

Genes assigned to this bin (2):
- Dinv36283
- Dinv08036
